Wybutosine-tRNA(Phe) biosynthesis in Erpetoichthys calabaricus

Class: tRNA modification. Proteins placed by automatic annotation (unreviewed entries).

Member: tRNA 4-demethylwyosine synthase (AdoMet-dependent) (EC 4.1.3.44). Genes: TYW1B (A0A8C4SDW0)
  N(1)-methylguanosine(37) in tRNA(Phe) + pyruvate + S-adenosyl-L-methionine = 4-demethylwyosine(37) in tRNA(Phe) + 5'-deoxyadenosine + L-methionine + CO2 + H2O [RHEA:36347]
Member: tRNA(Phe) 7-[(3-amino-3-carboxypropyl)-4-demethylwyosine(37)-N(4)]-methyltransferase (EC 2.1.1.282). Genes: TYW3 (A0A8C4S3H9)
  4-demethyl-7-[(3S)-3-amino-3-carboxypropyl]wyosine(37) in tRNA(Phe) + S-adenosyl-L-methionine = 7-[(3S)-3-amino-3-carboxypropyl]wyosine(37) in tRNA(Phe) + S-adenosyl-L-homocysteine + H(+) [RHEA:36635]
Member: tRNA(Phe) {7-[3-amino-3-(methoxycarbonyl)propyl]wyosine(37)-N}-methoxycarbonyltransferase (EC 2.3.1.231); tRNA(Phe) [7-(3-amino-3-carboxypropyl)wyosine(37)-O]-methyltransferase (EC 2.1.1.290). Genes: lcmt2 (A0A8C4S2P1)
  7-[(3S)-(3-amino-3-methoxycarbonyl)propyl]wyosine(37) in tRNA(Phe) + S-adenosyl-L-methionine + CO2 = wybutosine(37) in tRNA(Phe) + S-adenosyl-L-homocysteine + 2 H(+) [RHEA:37119]
  7-[(3S)-3-amino-3-carboxypropyl]wyosine(37) in tRNA(Phe) + S-adenosyl-L-methionine = 7-[(3S)-(3-amino-3-methoxycarbonyl)propyl]wyosine(37) in tRNA(Phe) + S-adenosyl-L-homocysteine [RHEA:36903]
